Purine metabolism in Muribaculaceae bacterium sp1 (metagenomic species pangenome msp_0628)
Subsystem of Gut microbiome atlas model msp_0628, a genome-scale metabolic model of Muribaculaceae bacterium sp1 (metagenomic species pangenome msp_0628). It holds 58 reactions.
The model file names no subsystems; reactions are grouped by the subsystem or pathway that their identifiers have in BiGG, VMH, KEGG or MetaCyc, so a group may be only a fragment of its pathway.

- ATP => PPi + cAMP in the cytosol. ATP pyrophosphate-lyase (cyclizing) (EC 4.6.1.1), no gene assigned.
- ATP + AMP <=> 2 ADP in the cytosol. ATP:AMP phosphotransferase (EC 2.7.4.3), no gene assigned.
- H2O + AMP => Phosphate + H+ + Adenosine in the cytosol. Adenosine 5'-monophosphate phosphohydrolase (EC 3.1.3.5, 3.1.3.5), no gene assigned.
- Phosphate + H+ + Adenosine <=> Adenine + Ribose 1-phosphate in the cytosol. Adenosine:orthophosphate ribosyltransferase (EC 2.4.2.1), no gene assigned.
- PRPP + Adenine => PPi + AMP in the cytosol. AMP:pyrophosphate phosphoribosyltransferase (EC 2.4.2.7, 2.4.2.8), no gene assigned.
- Phosphate + H+ + Deoxyadenosine <=> Adenine + deoxyribose-1-phosphate in the cytosol. Deoxyadenosine:orthophosphate ribosyltransferase (EC 2.4.2.1, 2.4.2.4), no gene assigned.
- Phosphate + H+ + Deoxyguanosine <=> Guanine + deoxyribose-1-phosphate in the cytosol. Deoxyguanosine:orthophosphate ribosyltransferase (EC 2.4.2.1, 2.4.2.4), no gene assigned.
- PRPP + Guanine => PPi + GMP in the cytosol. GMP:pyrophosphate phosphoribosyltransferase (EC 2.4.2.7, 2.4.2.8, 2.4.2.22), no gene assigned.
- ATP + GMP <=> ADP + GDP in the cytosol. ATP:(d)GMP phosphotransferase (EC 2.7.4.8), no gene assigned.
- H2O + GMP => Phosphate + H+ + Guanosine in the cytosol. Guanosine 5'-monophosphate phosphohydrolase (EC 3.1.3.5, 3.1.3.5), no gene assigned.
- Phosphate + H+ + Guanosine <=> Guanine + Ribose 1-phosphate in the cytosol. guanosine:orthophosphate ribosyltransferase (EC 2.4.2.1, 2.4.2.15), no gene assigned.
- H2O + H+ + Guanine => NH3 + XAN in the cytosol. Guanine aminohydrolase (EC 3.5.4.3), no gene assigned.
- PRPP + XAN => PPi + XMP in the cytosol. XMP:pyrophosphate phosphoribosyltransferase (EC 2.4.2.22, 2.4.2.8), no gene assigned.
- H2O + NAD + IMP <=> NADH + H+ + XMP in the cytosol. IMP:NAD+ oxidoreductase (EC 1.1.1.205), no gene assigned.
- ATP + NH3 + XMP <=> PPi + AMP + H+ + GMP in the cytosol. Xanthosine-5'-phosphate:ammonia ligase (AMP-forming) (EC 6.3.4.1, 6.3.5.2), no gene assigned.
- H2O + ATP + L-Glutamine + XMP => PPi + AMP + L-Glutamate + H+ + GMP in the cytosol. Xanthosine-5'-phosphate:L-glutamine amido-ligase (AMP-forming) (EC 6.3.5.2), no gene assigned.
- H2O + XMP => Phosphate + H+ + Xanthosine in the cytosol. Xanthosine 5'-phosphate phosphohydrolase (EC 3.1.3.5, 3.1.3.5), no gene assigned.
- Phosphate + H+ + Xanthosine <=> XAN + Ribose 1-phosphate in the cytosol. Xanthosine:orthophosphate ribosyltransferase (EC 2.4.2.1), no gene assigned.
- Phosphate + H+ + Inosine <=> HYXN + Ribose 1-phosphate in the cytosol. inosine:orthophosphate ribosyltransferase (EC 2.4.2.1, 2.4.2.15), no gene assigned.
- PRPP + HYXN => PPi + IMP in the cytosol. IMP:pyrophosphate phosphoribosyltransferase (EC 2.4.2.8), no gene assigned.
- H2O + IMP => Phosphate + H+ + Inosine in the cytosol. Inosine 5'-monophosphate phosphohydrolase (EC 3.1.3.5, 3.1.3.5), no gene assigned.
- H2O + IMP <=> FAICAR in the cytosol. IMP 1,2-hydrolase (decyclizing) (EC 3.5.4.10), no gene assigned.
- GTP + L-Aspartate + IMP <=> Phosphate + GDP + 2 H+ + Adenylosuccinate in the cytosol. IMP:L-aspartate ligase (GDP-forming) (EC 6.3.4.4), no gene assigned.
- Adenylosuccinate <=> AMP + Fumarate in the cytosol. N6-(1,2-Dicarboxyethyl)AMP AMP-lyase (EC 4.3.2.2), no gene assigned.
- SAICAR <=> Fumarate + AICAR in the cytosol. 1-(5'-Phosphoribosyl)-5-amino-4-(N-succinocarboxamide)-imidazole (EC 4.3.2.2), no gene assigned.
- 10-Formyltetrahydrofolate + AICAR => Tetrahydrofolate + FAICAR in the cytosol. 10-Formyltetrahydrofolate:5'-phosphoribosyl-5-amino-4- (EC 2.1.2.3), no gene assigned.
- Phosphate + H+ + Deoxyinosine <=> HYXN + deoxyribose-1-phosphate in the cytosol. Deoxyinosine:orthophosphate ribosyltransferase (EC 2.4.2.1, 2.4.2.4), no gene assigned.
- ATP + GDP <=> ADP + GTP in the cytosol. ATP:nucleoside-diphosphate phosphatransferase (EC 2.7.4.6), no gene assigned.
- ATP + NDP <=> ADP + NTP in the cytosol. ATP:nucleoside-diphosphate phosphatransferase (EC 2.7.4.6), no gene assigned.
- H2O + GTP => PPi + GMP in the cytosol. Guanosine 5'-triphosphate pyrophosphohydrolase (EC 3.6.1.8, 3.6.1.19), no gene assigned.
- ATP + GTP => AMP + Guanosine 5'-triphosphate,3'-diphosphate in the cytosol. ATP:GTP 3'-pyrophosphotransferase (EC 2.7.6.5), no gene assigned.
- GTP => PPi + cGMP in the cytosol. GTP pyrophosphate-lyase (cyclizing) (EC 4.6.1.1, 4.6.1.2), no gene assigned.
- ATP + IDP <=> ADP + ITP in the cytosol. ATP:nucleoside-diphosphate phosphatransferase (EC 2.7.4.6), no gene assigned.
- H2O + ITP => PPi + IMP in the cytosol. Inosine 5'-triphosphate pyrophosphohydrolase (EC 3.6.1.8, 3.6.1.19), no gene assigned.
- H2O + ADPribose => AMP + ribose-5-phosphate in the cytosol. ADPribose ribophosphohydrolase (EC 3.6.1.13), no gene assigned.
- H2O + L-Glutamine + PRPP => PPi + L-Glutamate + 5-Phosphoribosylamine in the cytosol. 5-Phosphoribosylamine:pyrophosphate phosphoribosyltransferase (EC 2.4.2.14), no gene assigned.
- ATP + Glycine + 5-Phosphoribosylamine => ADP + Phosphate + H+ + GAR in the cytosol. 5-Phospho-D-ribosylamine:glycine ligase (ADP-forming) (EC 6.3.4.13), no gene assigned.
- 10-Formyltetrahydrofolate + GAR => H+ + Tetrahydrofolate + N-Formyl-GAR in the cytosol. 10-Formyltetrahydrofolate:5'-phosphoribosylglycinamide (EC 2.1.2.2), no gene assigned.
- H2O + ATP + L-Glutamine + N-Formyl-GAR => ADP + Phosphate + L-Glutamate + H+ + 5'-Phosphoribosylformylglycinamidine in the cytosol. 5'-Phosphoribosylformylglycinamide:L-glutamine amido-ligase (EC 6.3.5.3), no gene assigned.
- ATP + 5'-Phosphoribosylformylglycinamidine <=> ADP + Phosphate + H+ + AIR in the cytosol. 2-(Formamido)-N1-(5-phosphoribosyl)acetamidine cyclo-ligase (EC 6.3.3.1), no gene assigned.
- ATP + APS => Sulfate + H+ + AppppA in the cytosol. APS:ATP adenylyltransferase (EC 2.7.7.53), no gene assigned.
- Phosphate + H+ + AppppA => ATP + ADP in the cytosol. ADP:ATP adenylyltransferase (EC 2.7.7.53), no gene assigned.
- H2O + XTP => PPi + XMP in the cytosol. XTP pyrophosphohydrolase (EC 3.6.1.19), no gene assigned.
- ATP + dIDP <=> ADP + dITP in the cytosol. ATP:nucleoside-diphosphate phosphatransferase (EC 2.7.4.6), no gene assigned.
- H2O + dITP => PPi + dIMP in the cytosol. 2'-Deoxyinosine-5'-triphosphate pyrophosphohydrolase (EC 3.6.1.19), no gene assigned.
- H2O + 2',3'-Cyclic AMP => 3'-AMP in the cytosol. 2',3'-Cyclic AMP 3'-nucleotidohydrolase (EC 3.1.4.16), no gene assigned.
- H2O + 3'-AMP => Phosphate + H+ + Adenosine in the cytosol. 3'-Adenosine monophosphate phosphohydrolase (EC 3.1.3.6), no gene assigned.
- PRPP + 5-Amino-4-imidazolecarboxyamide => PPi + AICAR in the cytosol. 1-(5'-Phosphoribosyl)-5-amino-4-imidazolecarboxamide:pyrophosphate (EC 2.4.2.7), no gene assigned.
- ATP + L-Aspartate + 5'-Phosphoribosyl-4-carboxy-5-aminoimidazole => ADP + Phosphate + 2 H+ + SAICAR in the cytosol. 1-(5-Phosphoribosyl)-5-amino-4-carboxyimidazole:L-aspartate ligase (EC 6.3.2.6), no gene assigned.
- H2O + 2',3'-Cyclic GMP => Gp in the cytosol. 2',3'-Cyclic GMP 3'-nucleotidohydrolase (EC 3.1.4.16), no gene assigned.
- H2O + Gp => Phosphate + H+ + Guanosine in the cytosol. Guanosine 3'-phosphate phosphohydrolase (EC 3.1.3.6), no gene assigned.
- 5'-Phosphoribosyl-4-carboxy-5-aminoimidazole => H+ + 5-phosphoribosyl-5-carboxyaminoimidazole in the cytosol. 5-carboxyamino-1-(5-phospho-D-ribosyl)imidazole carboxymutase (EC 5.4.99.18), no gene assigned.
- GDP + trdrd => H2O + dGDP + trdox in the cytosol. Ribonucleotide reductase: GDP (EC 1.17.4.1), no gene assigned.
- ATP + dGDP <=> ADP + dGTP in the cytosol. ATP:nucleoside-diphosphate phosphatransferase (EC 2.7.4.6), no gene assigned.
- H2O + dGTP => PPi + dGMP in the cytosol. 2'-Deoxyguanosine 5'-triphosphate pyrophosphohydrolase (EC 3.6.1.19), no gene assigned.
- H2O + dGMP => Phosphate + H+ + Deoxyguanosine in the cytosol. 2'-Deoxyguanosine 5'-monophosphate phosphohydrolase (EC 3.1.3.5, 3.1.3.5), no gene assigned.
- H+ + Deoxyguanosine + Triphosphate => H2O + dGTP in the cytosol. dGTP triphosphohydrolase (EC 3.1.5.1), no gene assigned.
- ATP + dGMP <=> ADP + dGDP in the cytosol. ATP:(d)GMP phosphotransferase (EC 2.7.4.12, 2.7.4.8), no gene assigned.